Organism: Serpentinimonas raichei. Proteins placed by automatic annotation (unreviewed entries).

Sub-pathway: CDP-diacylglycerol from sn-glycerol 3-phosphate
Step 3 of 3: phosphatidate cytidylyltransferase (EC 2.7.7.41). Genes: SRAA_0719 (A0A060NM21)
  a 1,2-diacyl-sn-glycero-3-phosphate + CTP + H(+) = a CDP-1,2-diacyl-sn-glycerol + diphosphate [RHEA:16229]

Pathway: CDP-diacylglycerol biosynthesis (phospholipid metabolism) in Serpentinimonas raichei.
